A KEGG organism pathway
Organism: Halothece sp. PCC 7418 (Prokaryotes > Bacteria > Cyanobacteriota > Halothece)
The steps and any description are KEGG's general ones. This genome's genes are matched to them by orthology.

Reactions
L-Selenocysteine => L-Alanine + Hydrogen selenide. L-Selenocysteine + Reduced acceptor <=> Hydrogen selenide + L-Alanine + Acceptor (R03599, EC 4.4.1.16). Catalysed by cysteine desulfurase / selenocysteine lyase: PCC7418_2157.
Selenate => Adenylyl selenate. ATP + Selenate <=> Diphosphate + Adenylyl selenate (R04929, EC 2.7.7.4). Catalysed by sulfate adenylyltransferase: PCC7418_1618.
Selenohomocysteine => L-Selenomethionine. Selenohomocysteine + 5-Methyltetrahydropteroyltri-L-glutamate <=> L-Selenomethionine + Tetrahydropteroyltri-L-glutamate (R09365, EC 2.1.1.13). Catalysed by 5-methyltetrahydrofolate--homocysteine methyltransferase: PCC7418_3169.
L-Selenomethionine => Selenomethionyl-tRNA(Met). ATP + L-Selenomethionine + tRNA(Met) <=> AMP + Diphosphate + Selenomethionyl-tRNA(Met) (R04773, EC 6.1.1.10). Catalysed by methionyl-tRNA synthetase: PCC7418_3740.
Selenite => Hydrogen selenide. Hydrogen selenide + 3 NADP+ + 3 H2O <=> Selenite + 3 NADPH + 5 H+ (R03596, EC 1.8.1.9). Catalysed by thioredoxin reductase (NADPH): PCC7418_0794, PCC7418_3209.
Methylselenic acid => Methaneselenol. 2 NADPH + 2 H+ + Methylselenic acid <=> 2 NADP+ + 2 H2O + Methaneselenol (R09372, EC 1.8.1.9). Catalysed by thioredoxin reductase (NADPH): PCC7418_0794, PCC7418_3209.

The pathway described above: Selenocompound metabolism - Halothece sp. PCC 7418
KEGG pathway hao00450
Class: Metabolism > Metabolism of other amino acids
